Polypeptide chain elongation in Modestobacter roseus

Class: Protein biosynthesis. Proteins placed by automatic annotation (unreviewed entries).

Other members. Genes: efp (JD78_01019, A0A562IP73)
